Polypeptide chain elongation in Peptoniphilus asaccharolyticus DSM 20463

Class: Protein biosynthesis. Proteins placed by automatic annotation (unreviewed entries).

Other members. Genes: efp (SAMN00017477_0457, A0A1W1UMR0)
